Organism: Methanobrevibacter curvatus. Proteins placed by automatic annotation (unreviewed entries).

Sub-pathway: L-ornithine and N-acetyl-L-glutamate from L-glutamate and N(2)-acetyl-L-ornithine (cyclic)
Step 1 of 1: glutamate N-acetyltransferase (EC 2.3.1.35). Genes: argJ (MBCUR_01940, A0A166DPJ2)
  N(2)-acetyl-L-ornithine + L-glutamate = N-acetyl-L-glutamate + L-ornithine [RHEA:15349]

Sub-pathway: N(2)-acetyl-L-ornithine from L-glutamate
Step 2 of 4: acetylglutamate kinase (EC 2.7.2.8). Genes: argB (MBCUR_07360, A0A162FHH8)
  N-acetyl-L-glutamate + ATP = N-acetyl-L-glutamyl 5-phosphate + ADP [RHEA:14629]
Step 3 of 4: N-acetyl-gamma-glutamyl-phosphate reductase (EC 1.2.1.38). Genes: argC (MBCUR_19960, A0A165YXA8)
  N-acetyl-L-glutamate 5-semialdehyde + phosphate + NADP(+) = N-acetyl-L-glutamyl 5-phosphate + NADPH + H(+) [RHEA:21588]
Step 4 of 4: acetylornithine transaminase (EC 2.6.1.11). Genes: argD (MBCUR_19410, A0A165YZA7)
  N(2)-acetyl-L-ornithine + 2-oxoglutarate = N-acetyl-L-glutamate 5-semialdehyde + L-glutamate [RHEA:18049]

Sub-pathway: carbamoyl phosphate from bicarbonate
Step 1 of 1: carbamoyl-phosphate synthase (glutamine-hydrolyzing) (EC 6.3.5.5). Genes: carA (MBCUR_17220, A0A165ZF44)
  hydrogencarbonate + L-glutamine + 2 ATP + H2O = carbamoyl phosphate + L-glutamate + 2 ADP + phosphate + 2 H(+) [RHEA:18633]
  L-glutamine + H2O = L-glutamate + NH4(+) [RHEA:15889]
Step 1 of 1: carbamoyl-phosphate synthase (glutamine-hydrolyzing) (EC 6.3.5.5); carbamoyl-phosphate synthase (ammonia) (EC 6.3.4.16). Genes: carB_2 (MBCUR_17180, A0A166C1M0)
  hydrogencarbonate + L-glutamine + 2 ATP + H2O = carbamoyl phosphate + L-glutamate + 2 ADP + phosphate + 2 H(+) [RHEA:18633]
  hydrogencarbonate + NH4(+) + 2 ATP = carbamoyl phosphate + 2 ADP + phosphate + 2 H(+) [RHEA:18029]

Sub-pathway: L-arginine from L-ornithine and carbamoyl phosphate
Step 2 of 3: argininosuccinate synthase (EC 6.3.4.5). Genes: argG (MBCUR_06310, A0A166C5N5)
  L-citrulline + L-aspartate + ATP = 2-(N(omega)-L-arginino)succinate + AMP + diphosphate + H(+) [RHEA:10932]
Step 3 of 3: argininosuccinate lyase (EC 4.3.2.1). Genes: argH1 (MBCUR_00770, A0A166E9B7)
  2-(N(omega)-L-arginino)succinate = fumarate + L-arginine [RHEA:24020]

Pathway: L-arginine biosynthesis (amino-acid biosynthesis) in Methanobrevibacter curvatus.
